Ubiquinone and other terpenoid-quinone biosynthesis - Chloracidobacterium thermophilum
KEGG pathway ctm00130
Organism: Chloracidobacterium thermophilum (Prokaryotes > Bacteria > Acidobacteriota > Chloracidobacterium)
Derived from the reference map by orthology, which does not show that the pathway is active here.
Class: Metabolism > Metabolism of cofactors and vitamins

Menaquinone biosynthesis, futalosine pathway (module M00930, complete in this genome)
Step 1: Chorismate => 3-[(1-Carboxyvinyl)oxy]benzoate. Chorismate <=> 3-[(1-Carboxyvinyl)oxy]benzoate + H2O (R10666, EC 4.2.1.151). Catalysed by chorismate dehydratase: Cabther_A1501.
Step 2: 3-[(1-Carboxyvinyl)oxy]benzoate => 6-Amino-6-deoxyfutalosine. S-Adenosyl-L-methionine + 3-[(1-Carboxyvinyl)oxy]benzoate + H2O <=> 6-Amino-6-deoxyfutalosine + L-Methionine + HCO3- (R10667, EC 2.5.1.120). Catalysed by aminodeoxyfutalosine synthase: Cabther_A0580.
Step 3: 6-Amino-6-deoxyfutalosine => Futalosine. 6-Amino-6-deoxyfutalosine + H2O <=> Futalosine + Ammonia (R10695, EC 3.5.4.40). Catalysed by aminodeoxyfutalosine deaminase: Cabther_A0571.
Step 4: Futalosine => Dehypoxanthine futalosine. Futalosine + H2O <=> Dehypoxanthine futalosine + Hypoxanthine (R08587, EC 3.2.2.26). Catalysed by futalosine hydrolase: Cabther_A0064.
Step 5: Dehypoxanthine futalosine => Cyclic dehypoxanthine futalosine. Dehypoxanthine futalosine + S-Adenosyl-L-methionine <=> Cyclic dehypoxanthine futalosine + 5'-Deoxyadenosine + L-Methionine (R08588, EC 1.21.98.1). Catalysed by cyclic dehypoxanthinyl futalosine synthase: Cabther_B0624.
Step 6: Cyclic dehypoxanthine futalosine => 1,4-Dihydroxy-6-naphthoate. Cyclic dehypoxanthine futalosine <=> 1,4-Dihydroxy-6-naphthoate + Glycerone (R08589, EC 4.1.99.29). Catalysed by 5,8-dihydroxy-2-naphthoate synthase: Cabther_A0967.

Ubiquinone biosynthesis, prokaryotes, chorismate (+ polyprenyl-PP) => ubiquinol (module M00117, partly present)
Step 1: Chorismate <=> 4-Hydroxybenzoate. Reaction R01302. No gene is listed for this step.
Step 2: 4-Hydroxybenzoate + all-trans-Polyprenyl diphosphate => 4-Hydroxy-3-polyprenylbenzoate. all-trans-Polyprenyl diphosphate + 4-Hydroxybenzoate <=> 4-Hydroxy-3-polyprenylbenzoate + Diphosphate (R05000, EC 2.5.1.39). Catalysed by 4-hydroxybenzoate polyprenyltransferase: Cabther_A1179.
Step 3: 4-Hydroxy-3-polyprenylbenzoate => 2-Polyprenylphenol. 2-Polyprenylphenol + CO2 <=> 4-Hydroxy-3-polyprenylbenzoate (R04985, EC 4.1.1.98). Catalysed by 4-hydroxy-3-polyprenylbenzoate decarboxylase: Cabther_A1675; flavin prenyltransferase: Cabther_A1714.
Step 4: 2-Polyprenylphenol => 2-Polyprenyl-6-hydroxyphenol. Reaction R08768. No gene is listed for this step.
Step 5: 2-Polyprenyl-6-hydroxyphenol => 2-Polyprenyl-6-methoxyphenol. 2-Polyprenyl-6-hydroxyphenol + S-Adenosyl-L-methionine <=> 2-Polyprenyl-6-methoxyphenol + S-Adenosyl-L-homocysteine (R08769, EC 2.1.1.222). Catalysed by 2-polyprenyl-6-hydroxyphenyl methylase / 3-demethylubiquinone-9 3-methyltransferase: Cabther_A1509.
Step 6: 2-Polyprenyl-6-methoxyphenol => 2-Methoxy-6-all-trans-polyprenyl-1,4-benzoquinol. Reaction R12658. No gene is listed for this step.
Step 7: 2-Methoxy-6-all-trans-polyprenyl-1,4-benzoquinol => 5-Methoxy-2-methyl-3-(all-trans-polyprenyl)benzene-1,4-diol. S-Adenosyl-L-methionine + 2-Methoxy-6-all-trans-polyprenyl-1,4-benzoquinol <=> S-Adenosyl-L-homocysteine + 5-Methoxy-2-methyl-3-(all-trans-polyprenyl)benzene-1,4-diol (R09737, EC 2.1.1.201). Catalysed by demethylmenaquinone methyltransferase / 2-methoxy-6-polyprenyl-1,4-benzoquinol methylase: Cabther_A0515.
Step 8: 5-Methoxy-2-methyl-3-(all-trans-polyprenyl)benzene-1,4-diol => 3-Demethylubiquinol. Reaction R12067. No gene is listed for this step.
Step 9: 3-Demethylubiquinol => Ubiquinol. S-Adenosyl-L-methionine + 3-Demethylubiquinol <=> S-Adenosyl-L-homocysteine + Ubiquinol (R12657, EC 2.1.1.64). Catalysed by 2-polyprenyl-6-hydroxyphenyl methylase / 3-demethylubiquinone-9 3-methyltransferase: Cabther_A1509.

Further reactions
- 1,4-Dihydroxy-2-naphthoyl-CoA => 1,4-Dihydroxy-2-naphthoate. 1,4-Dihydroxy-2-naphthoyl-CoA + H2O <=> 1,4-Dihydroxy-2-naphthoate + CoA (R07262, EC 3.1.2.28). Catalysed by 1,4-dihydroxy-2-naphthoyl-CoA hydrolase: Cabther_B0331.
- 2-Phytyl-1,4-naphthoquinone => Demethylphylloquinol. 2-Phytyl-1,4-naphthoquinone + NADPH + H+ <=> Demethylphylloquinol + NADP+ (R11061, EC 1.6.5.12). Catalysed by demethylphylloquinone reductase: Cabther_B0793.
- Demethylmenaquinol => Menaquinol. Demethylmenaquinol + S-Adenosyl-L-methionine <=> Menaquinol + S-Adenosyl-L-homocysteine (R09736, EC 2.1.1.163). Catalysed by demethylmenaquinone methyltransferase / 2-methoxy-6-polyprenyl-1,4-benzoquinol methylase: Cabther_A0515.
- Phylloquinone => Phylloquinol. Phylloquinone + NADH + H+ <=> Phylloquinol + NAD+ (R03816, EC 1.6.5.2). Catalysed by NAD(P)H dehydrogenase (quinone): Cabther_B0436.
- Menaquinone => Menaquinol. Menaquinone + H+ + NADH <=> Menaquinol + NAD+ (R02964, EC 1.6.5.2). Catalysed by NAD(P)H dehydrogenase (quinone): Cabther_B0436.
- 3-(4-Hydroxyphenyl)pyruvate => Homogentisate. 3-(4-Hydroxyphenyl)pyruvate + Oxygen <=> Homogentisate + CO2 (R02521, EC 1.13.11.27). Catalysed by 4-hydroxyphenylpyruvate dioxygenase: Cabther_A2050.
- 2-Polyprenyl-6-methoxy-1,4-benzoquinone + S-Adenosyl-L-methionine <=> 2-Polyprenyl-3-methyl-6-methoxy-1,4-benzoquinone + S-Adenosyl-L-homocysteine (R08774). Catalysed by demethylmenaquinone methyltransferase / 2-methoxy-6-polyprenyl-1,4-benzoquinol methylase: Cabther_A0515.

Modules complete in this genome
- Menaquinone biosynthesis, futalosine pathway (M00930)
